Pathway: Sulfur relay system - Azonexus hydrophilus
KEGG pathway ahv04122
Organism: Azonexus hydrophilus (Prokaryotes > Bacteria > Betaproteobacteria > Azonexus)
The steps and any description are KEGG's general ones. This genome's genes are matched to them by orthology.
Class: Genetic Information Processing > Folding, sorting and degradation

[Interactions and regulation (reference wiring, genes placed by orthology)]
nifS/AADV58_10580 [iscS]/AADV58_10585 [iscS] activates AADV58_13785 [TST].
nifS/AADV58_10580 [iscS]/AADV58_10585 [iscS] activates AADV58_13945 [tusA].
moaD binds moeB.
moaD activates moaE.
nifS/AADV58_10580 [iscS]/AADV58_10585 [iscS] activates moeB.

[Genes]
nifS (AADV58_06685): (GenBank) cysteine desulfurase NifS [K04487; EC 2.8.1.7]
AADV58_10580: IscS subfamily cysteine desulfurase [K04487; EC 2.8.1.7]
AADV58_10585: cysteine desulfurase family protein [K04487; EC 2.8.1.7]
AADV58_13785: sulfurtransferase [K01011; EC 2.8.1.1, 2.8.1.2]
AADV58_13945: sulfurtransferase TusA family protein [K04085; EC 2.8.1.-]
mnmA (AADV58_06110): (GenBank) tRNA 2-thiouridine(34) synthase MnmA [K00566; EC 2.8.1.13]
moaE (AADV58_12085): (GenBank) molybdopterin synthase catalytic subunit MoaE [K03635; EC 2.8.1.12]
moaA (AADV58_09560): (GenBank) GTP 3',8-cyclase MoaA [K03639; EC 4.1.99.22]
moaA (AADV58_17960): (GenBank) GTP 3',8-cyclase MoaA [K03639; EC 4.1.99.22]
moaD (AADV58_10680): (GenBank) molybdopterin converting factor subunit 1 [K03636]
moeB (AADV58_04425): (GenBank) molybdopterin-synthase adenylyltransferase MoeB [K21029; EC 2.7.7.80]
moaC (AADV58_13955): (GenBank) cyclic pyranopterin monophosphate synthase MoaC [K03637; EC 4.6.1.17]
mog (AADV58_04380): (GenBank) molybdopterin adenylyltransferase [K03831; EC 2.7.7.75]
thiS (AADV58_03160): (GenBank) sulfur carrier protein ThiS [K03154]
